Fatty acid synthesis in Ruminococcus albus 8
Subsystem of AGORA2 Ruminococcus albus 8, a genome-scale metabolic model of Ruminococcus albus 8, version 2.01. It holds 108 reactions and 11 genes.

1. 10-methyl-undecanoyl-ACPmalonyl-[acyl-carrier-protein] C-acyltransferase (decarboxylating) (3OAS10M11), EC 2.3.1.41
   10-methyl-undecanoyl-ACP + proton + Malonyl-[acyl-carrier protein] → 12-methyl-3-oxo-tridecanoyl-ACP + acyl carrier protein + Carbon dioxide  (cytosol)
   Genes: CUS_RS04595 and CUS_RS04615
   MetaNetX MNXR47572

2. 12-methyl-3-oxo-tridecanoyl-ACPNADP+ oxidoreductase (3OAR12M13), EC 1.1.1.100
   12-methyl-3-oxo-tridecanoyl-ACP + proton + Nicotinamide adenine dinucleotide phosphate - reduced ⇌ 12-methyl-3-hydroxy-tridecanoyl-ACP + Nicotinamide adenine dinucleotide phosphate  (cytosol)
   Genes: CUS_RS04610 or CUS_RS12940 or CUS_RS00320
   MetaNetX MNXR27700

3. 12-methyl-tridecanoyl-ACPmalonyl-[acyl-carrier-protein] C-acyltransferase (decarboxylating) (3OAS12M13), EC 2.3.1.41
   12-methyl-tridecanoyl-ACP + proton + Malonyl-[acyl-carrier protein] → 14-methyl-3-oxo-pentadecanoyl-ACP + acyl carrier protein + Carbon dioxide  (cytosol)
   Genes: CUS_RS04615 and CUS_RS04595
   MetaNetX MNXR47573

4. 14-methyl-3-oxo-pentadecanoyl-ACPNADP+ oxidoreductase (3OAR14M15), EC 1.1.1.100
   14-methyl-3-oxo-pentadecanoyl-ACP + proton + Nicotinamide adenine dinucleotide phosphate - reduced ⇌ 14-methyl-3-hydroxy-pentadecanoyl-ACP + Nicotinamide adenine dinucleotide phosphate  (cytosol)
   Genes: CUS_RS04610 or CUS_RS12940 or CUS_RS00320
   MetaNetX MNXR27704

5. 2-methylpropionyl-ACPmalonyl-[acyl-carrier-protein] C-acyltransferase (decarboxylating) (3OAS2M3), EC 2.3.1.41
   2-methylpropionyl-ACP,isobutyryl-ACP + proton + Malonyl-[acyl-carrier protein] → 4-methyl-3-oxo-pentanoyl-ACP + acyl carrier protein + Carbon dioxide  (cytosol)
   Genes: CUS_RS04595 and CUS_RS04615
   MetaNetX MNXR47568

6. 4-methyl-3-oxo-pentanoyl-ACPNADP+ oxidoreductase (3OAR4M5), EC 1.1.1.100
   4-methyl-3-oxo-pentanoyl-ACP + proton + Nicotinamide adenine dinucleotide phosphate - reduced ⇌ 4-methyl-3-hydroxy-pentanoyl-ACP + Nicotinamide adenine dinucleotide phosphate  (cytosol)
   Genes: CUS_RS04610 or CUS_RS00320 or CUS_RS12940
   MetaNetX MNXR27684

7. 3-methylbutanoyl-ACPmalonyl-[acyl-carrier-protein] C-acyltransferase (decarboxylating) (3OAS3M4), EC 2.3.1.41
   3-methylbutanoyl-ACP,isovaleryl-ACP + proton + Malonyl-[acyl-carrier protein] → 5-methyl-3-oxo-hexanoyl-ACP + acyl carrier protein + Carbon dioxide  (cytosol)
   Genes: CUS_RS04595 and CUS_RS04615
   MetaNetX MNXR47561

8. 5-methyl-3-oxo-hexanoyl-ACPNADP+ oxidoreductase (3OAR5M6), EC 1.1.1.100
   5-methyl-3-oxo-hexanoyl-ACP + proton + Nicotinamide adenine dinucleotide phosphate - reduced ⇌ 5-methyl-3-hydroxy-hexanoyl-ACP + Nicotinamide adenine dinucleotide phosphate  (cytosol)
   Genes: CUS_RS04610 or CUS_RS00320 or CUS_RS12940
   MetaNetX MNXR27659

9. 5-methyl-3-hydroxy-hexanoyl-ACP hydro-lyase (3HAD5M6), EC 4.2.1.59
   5-methyl-3-hydroxy-hexanoyl-ACP → 5-methyl-trans-hex-2-enoyl-ACP + Water  (cytosol)
   MetaNetX MNXR27660

10. 5mthex2eACP[c][e]:nad[c]P+ oxidoreductase (A-specific) (EAR5M6), EC 1.3.1.10
   5-methyl-trans-hex-2-enoyl-ACP + proton + Nicotinamide adenine dinucleotide phosphate - reduced → 5-methyl-hexanoyl-ACP + Nicotinamide adenine dinucleotide phosphate  (cytosol)
   MetaNetX MNXR27661

11. 5-methyl-hexanoyl-ACPmalonyl-[acyl-carrier-protein] C-acyltransferase (decarboxylating) (3OAS5M6), EC 2.3.1.41
   5-methyl-hexanoyl-ACP + proton + Malonyl-[acyl-carrier protein] → 7-methyl-3-oxo-octanoyl-ACP + acyl carrier protein + Carbon dioxide  (cytosol)
   Genes: CUS_RS04595 and CUS_RS04615
   MetaNetX MNXR47562

12. 7-methyl-3-oxo-octanoyl-ACPNADP+ oxidoreductase (3OAR7M8), EC 1.1.1.100
   7-methyl-3-oxo-octanoyl-ACP + proton + Nicotinamide adenine dinucleotide phosphate - reduced ⇌ 7-methyl-3-hydroxy-octanoyl-ACP + Nicotinamide adenine dinucleotide phosphate  (cytosol)
   Genes: CUS_RS04610 or CUS_RS12940 or CUS_RS00320
   MetaNetX MNXR27663

13. 7-methyl-3-hydroxy-octanoyl-ACP hydro-lyase (3HAD7M8), EC 4.2.1.59
   7-methyl-3-hydroxy-octanoyl-ACP → 7-methyl-trans-oct-2-enoyl-ACP + Water  (cytosol)
   MetaNetX MNXR27664

14. 7mtoct2eACP[c][e]:nad[c]P+ oxidoreductase (A-specific) (EAR7M8), EC 1.3.1.10
   7-methyl-trans-oct-2-enoyl-ACP + proton + Nicotinamide adenine dinucleotide phosphate - reduced → 7-methyl-octanoyl-ACP + Nicotinamide adenine dinucleotide phosphate  (cytosol)
   MetaNetX MNXR27665

15. 7-methyl-octanoyl-ACPmalonyl-[acyl-carrier-protein] C-acyltransferase (decarboxylating) (3OAS7M8), EC 2.3.1.41
   7-methyl-octanoyl-ACP + proton + Malonyl-[acyl-carrier protein] → 9-methyl-3-oxo-decanoyl-ACP + acyl carrier protein + Carbon dioxide  (cytosol)
   Genes: CUS_RS04595 and CUS_RS04615
   MetaNetX MNXR47563

16. 9-methyl-3-oxo-decanoyl-ACPNADP+ oxidoreductase (3OAR9M10), EC 1.1.1.100
   9-methyl-3-oxo-decanoyl-ACP + proton + Nicotinamide adenine dinucleotide phosphate - reduced ⇌ 9-methyl-3-hydroxy-decanoyl-ACP + Nicotinamide adenine dinucleotide phosphate  (cytosol)
   Genes: CUS_RS04610 or CUS_RS00320 or CUS_RS12940
   MetaNetX MNXR27667

17. 9-methyl-3-hydroxy-decanoyl-ACP hydro-lyase (3HAD9M10), EC 4.2.1.59
   9-methyl-3-hydroxy-decanoyl-ACP → 9-methyl-trans-dec-2-enoyl-ACP + Water  (cytosol)
   MetaNetX MNXR27668

18. 9-methyl-trans-dec-2-enoyl-ACPNAD+ oxidoreductase (A-specific) (EAR9M10x), EC 1.3.1.9
   9-methyl-trans-dec-2-enoyl-ACP + proton + Nicotinamide adenine dinucleotide - reduced → 9-methyl-decanoyl-ACP + Nicotinamide adenine dinucleotide  (cytosol)
   MetaNetX MNXR27715

19. 9-methyl-decanoyl-ACPmalonyl-[acyl-carrier-protein] C-acyltransferase (decarboxylating) (3OAS9M10), EC 2.3.1.41
   9-methyl-decanoyl-ACP + proton + Malonyl-[acyl-carrier protein] → 11-methyl-3-oxo-dodecanoyl-ACP + acyl carrier protein + Carbon dioxide  (cytosol)
   Genes: CUS_RS04615 and CUS_RS04595
   MetaNetX MNXR47564

20. 11-methyl-3-oxo-dodecanoyl-ACPNADP+ oxidoreductase (3OAR11M12), EC 1.1.1.100
   11-methyl-3-oxo-dodecanoyl-ACP + proton + Nicotinamide adenine dinucleotide phosphate - reduced ⇌ 11-methyl-3-hydroxy-dodecanoyl-ACP + Nicotinamide adenine dinucleotide phosphate  (cytosol)
   Genes: CUS_RS04610 or CUS_RS12940 or CUS_RS00320
   MetaNetX MNXR27671

21. 11-methyl-3-hydroxy-dodecanoyl-ACP hydro-lyase (3HAD11M12), EC 4.2.1.59
   11-methyl-3-hydroxy-dodecanoyl-ACP → 11-methyl-trans-dodec-2-enoyl-ACP + Water  (cytosol)
   MetaNetX MNXR27672

22. 11-methyl-trans-dodec-2-enoyl-ACPNAD+ oxidoreductase (A-specific) (EAR11M12x), EC 1.3.1.9
   11-methyl-trans-dodec-2-enoyl-ACP + proton + Nicotinamide adenine dinucleotide - reduced → 11-methyl-dodecanoyl-ACP + Nicotinamide adenine dinucleotide  (cytosol)
   MetaNetX MNXR27716

23. 11-methyl-dodecanoyl-ACPmalonyl-[acyl-carrier-protein] C-acyltransferase (decarboxylating) (3OAS11M12), EC 2.3.1.41
   11-methyl-dodecanoyl-ACP + proton + Malonyl-[acyl-carrier protein] → 13-methyl-3-oxo-tetra-decanoyl-ACP + acyl carrier protein + Carbon dioxide  (cytosol)
   Genes: CUS_RS04595 and CUS_RS04615
   MetaNetX MNXR47565

24. 13-methyl-3-oxo-tetra-decanoyl-ACPNADP+ oxidoreductase (3OAR13M14), EC 1.1.1.100
   13-methyl-3-oxo-tetra-decanoyl-ACP + proton + Nicotinamide adenine dinucleotide phosphate - reduced ⇌ 13-methyl-3-hydroxy-tetra-decanoyl-ACP + Nicotinamide adenine dinucleotide phosphate  (cytosol)
   Genes: CUS_RS04610 or CUS_RS12940 or CUS_RS00320
   MetaNetX MNXR27675

25. 13-methyl-3-hydroxy-tetra-decanoyl-ACP hydro-lyase (3HAD13M14), EC 4.2.1.59
   13-methyl-3-hydroxy-tetra-decanoyl-ACP → 13-methyl-trans-tetra-dec-2-enoyl-ACP + Water  (cytosol)
   MetaNetX MNXR27676

26. 13-methyl-trans-tetra-dec-2-enoyl-ACPNAD+ oxidoreductase (A-specific) (EAR13M14x), EC 1.3.1.9
   13-methyl-trans-tetra-dec-2-enoyl-ACP + proton + Nicotinamide adenine dinucleotide - reduced → 13-methyl-tetra-decanoyl-ACP + Nicotinamide adenine dinucleotide  (cytosol)
   MetaNetX MNXR27717

27. 13-methyl-tetra-decanoyl-ACPmalonyl-[acyl-carrier-protein] C-acyltransferase (decarboxylating) (3OAS13M14), EC 2.3.1.41
   13-methyl-tetra-decanoyl-ACP + proton + Malonyl-[acyl-carrier protein] → 15-methyl-3-oxo-hexa-decanoyl-ACP + acyl carrier protein + Carbon dioxide  (cytosol)
   Genes: CUS_RS04615 and CUS_RS04595
   MetaNetX MNXR47566

28. 15-methyl-3-oxo-hexa-decanoyl-ACPNADP+ oxidoreductase (3OAR15M16), EC 1.1.1.100
   15-methyl-3-oxo-hexa-decanoyl-ACP + proton + Nicotinamide adenine dinucleotide phosphate - reduced ⇌ 15-methyl-3-hydroxy-hexa-decanoyl-ACP + Nicotinamide adenine dinucleotide phosphate  (cytosol)
   Genes: CUS_RS04610 or CUS_RS00320 or CUS_RS12940
   MetaNetX MNXR27679

29. 15-methyl-3-hydroxy-hexa-decanoyl-ACP hydro-lyase (3HAD15M16), EC 4.2.1.59
   15-methyl-3-hydroxy-hexa-decanoyl-ACP → 15-methyl-trans-hexa-dec-2-enoyl-ACP + Water  (cytosol)
   MetaNetX MNXR27680

30. 15-methyl-trans-hexa-dec-2-enoyl-ACPNAD+ oxidoreductase (A-specific) (EAR15M16x), EC 1.3.1.9
   15-methyl-trans-hexa-dec-2-enoyl-ACP + proton + Nicotinamide adenine dinucleotide - reduced → 15-methyl-hexa-decanoyl-ACP + Nicotinamide adenine dinucleotide  (cytosol)
   MetaNetX MNXR27718

31. 4-methyl-3-oxo-hexanoyl-ACPmalonyl-[acyl-carrier-protein] C-acyltransferase (decarboxylating) (3OAS4M3O6), EC 2.3.1.41
   2-methylbutanoyl-ACP,2-methylbutyryl-ACP + proton + Malonyl-[acyl-carrier protein] → 4-methyl-3-oxo-hexanoyl-ACP + acyl carrier protein + Carbon dioxide  (cytosol)
   Genes: CUS_RS04615 and CUS_RS04595
   MetaNetX MNXR47554

32. 4-methyl-3-oxo-hexanoyl-ACPNADP+ oxidoreductase (3OAR4M6), EC 1.1.1.100
   4-methyl-3-oxo-hexanoyl-ACP + proton + Nicotinamide adenine dinucleotide phosphate - reduced ⇌ 4-methyl-3-hydroxy-hexanoyl-ACP + Nicotinamide adenine dinucleotide phosphate  (cytosol)
   Genes: CUS_RS12940 or CUS_RS00320 or CUS_RS04610
   MetaNetX MNXR27634

33. 4-methyl-3-hydroxy-hexanoyl-ACP hydro-lyase (3HAD4M6), EC 4.2.1.59
   4-methyl-3-hydroxy-hexanoyl-ACP → 4-methyl-trans-hex-2-enoyl-ACP + Water  (cytosol)
   MetaNetX MNXR27635

34. 4mthex2eACP[c][e]:nad[c]P+ oxidoreductase (A-specific) (EAR4M6), EC 1.3.1.10
   4-methyl-trans-hex-2-enoyl-ACP + proton + Nicotinamide adenine dinucleotide phosphate - reduced → 4-methyl-hexanoyl-ACP + Nicotinamide adenine dinucleotide phosphate  (cytosol)
   MetaNetX MNXR27636

35. 4-methyl-hexanoyl-ACPmalonyl-[acyl-carrier-protein] C-acyltransferase (decarboxylating) (3OAS4M6), EC 2.3.1.41
   4-methyl-hexanoyl-ACP + proton + Malonyl-[acyl-carrier protein] → 6-methyl-3-oxo-octanoyl-ACP + acyl carrier protein + Carbon dioxide  (cytosol)
   Genes: CUS_RS04615 and CUS_RS04595
   MetaNetX MNXR47555

36. 6-methyl-3-oxo-octanoyl-ACPNADP+ oxidoreductase (3OAR6M8), EC 1.1.1.100
   6-methyl-3-oxo-octanoyl-ACP + proton + Nicotinamide adenine dinucleotide phosphate - reduced ⇌ 6-methyl-3-hydroxy-octanoyl-ACP + Nicotinamide adenine dinucleotide phosphate  (cytosol)
   Genes: CUS_RS04610 or CUS_RS00320 or CUS_RS12940
   MetaNetX MNXR27638

37. 6-methyl-3-hydroxy-octanoyl-ACP hydro-lyase (3HAD6M8), EC 4.2.1.59
   6-methyl-3-hydroxy-octanoyl-ACP → 6-methyl-trans-oct-2-enoyl-ACP + Water  (cytosol)
   MetaNetX MNXR27639

38. 6-methyl-trans-oct-2-enoyl-ACPNAD+ oxidoreductase (A-specific) (EAR6M8x), EC 1.3.1.9
   6-methyl-trans-oct-2-enoyl-ACP + proton + Nicotinamide adenine dinucleotide - reduced → 6-methyl-octanoyl-ACP + Nicotinamide adenine dinucleotide  (cytosol)
   MetaNetX MNXR27708

39. 6-methyl-octanoyl-ACPmalonyl-[acyl-carrier-protein] C-acyltransferase (decarboxylating) (3OAS6M8), EC 2.3.1.41
   6-methyl-octanoyl-ACP + proton + Malonyl-[acyl-carrier protein] → 8-methyl-3-oxo-decanoyl-ACP + acyl carrier protein + Carbon dioxide  (cytosol)
   Genes: CUS_RS04595 and CUS_RS04615
   MetaNetX MNXR47556

40. 8-methyl-3-oxo-decanoyl-ACPNADP+ oxidoreductase (3OAR8M10), EC 1.1.1.100
   8-methyl-3-oxo-decanoyl-ACP + proton + Nicotinamide adenine dinucleotide phosphate - reduced ⇌ 8-methyl-3-hydroxy-decanoyl-ACP + Nicotinamide adenine dinucleotide phosphate  (cytosol)
   Genes: CUS_RS12940 or CUS_RS00320 or CUS_RS04610
   MetaNetX MNXR27642

41. 8-methyl-3-hydroxy-decanoyl-ACP hydro-lyase (3HAD8M10), EC 4.2.1.59
   8-methyl-3-hydroxy-decanoyl-ACP → 8-methyl-trans-dec-2-enoyl-ACP + Water  (cytosol)
   MetaNetX MNXR27643

42. 8-methyl-trans-dec-2-enoyl-ACPNAD+ oxidoreductase (A-specific) (EAR8M10x), EC 1.3.1.9
   8-methyl-trans-dec-2-enoyl-ACP + proton + Nicotinamide adenine dinucleotide - reduced → 8-methyl-decanoyl-ACP + Nicotinamide adenine dinucleotide  (cytosol)
   MetaNetX MNXR27709

43. 8-methyl-decanoyl-ACPmalonyl-[acyl-carrier-protein] C-acyltransferase (decarboxylating) (3OAS8M10), EC 2.3.1.41
   8-methyl-decanoyl-ACP + proton + Malonyl-[acyl-carrier protein] → 10-methyl-3-oxo-dodecanoyl-ACP + acyl carrier protein + Carbon dioxide  (cytosol)
   Genes: CUS_RS04595 and CUS_RS04615
   MetaNetX MNXR47557

44. 10-methyl-3-oxo-dodecanoyl-ACPNADP+ oxidoreductase (3OAR10M12), EC 1.1.1.100
   10-methyl-3-oxo-dodecanoyl-ACP + proton + Nicotinamide adenine dinucleotide phosphate - reduced ⇌ 10-methyl-3-hydroxy-dodecanoyl-ACP + Nicotinamide adenine dinucleotide phosphate  (cytosol)
   Genes: CUS_RS12940 or CUS_RS00320 or CUS_RS04610
   MetaNetX MNXR27646

45. 10-methyl-3-hydroxy-dodecanoyl-ACP hydro-lyase (3HAD10M12), EC 4.2.1.59
   10-methyl-3-hydroxy-dodecanoyl-ACP → 10-methyl-trans-dodec-2-enoyl-ACP + Water  (cytosol)
   MetaNetX MNXR27647

46. 10mtddec2eACP[c][e]:nad[c]P+ oxidoreductase (A-specific) (EAR10M12), EC 1.3.1.10
   10-methyl-trans-dodec-2-enoyl-ACP + proton + Nicotinamide adenine dinucleotide phosphate - reduced → 10-methyl-dodecanoyl-ACP + Nicotinamide adenine dinucleotide phosphate  (cytosol)
   MetaNetX MNXR27648

47. 10-methyl-dodecanoyl-ACPmalonyl-[acyl-carrier-protein] C-acyltransferase (decarboxylating) (3OAS10M12), EC 2.3.1.41
   10-methyl-dodecanoyl-ACP + proton + Malonyl-[acyl-carrier protein] → 12-methyl-3-oxo-tetra-decanoyl-ACP + acyl carrier protein + Carbon dioxide  (cytosol)
   Genes: CUS_RS04595 and CUS_RS04615
   MetaNetX MNXR47558

48. 12-methyl-3-oxo-tetra-decanoyl-ACPNADP+ oxidoreductase (3OAR12M14), EC 1.1.1.100
   12-methyl-3-oxo-tetra-decanoyl-ACP + proton + Nicotinamide adenine dinucleotide phosphate - reduced ⇌ 12-methyl-3-hydroxy-tetra-decanoyl-ACP + Nicotinamide adenine dinucleotide phosphate  (cytosol)
   Genes: CUS_RS00320 or CUS_RS12940 or CUS_RS04610
   MetaNetX MNXR27650

49. 12-methyl-3-hydroxy-tetra-decanoyl-ACP hydro-lyase (3HAD12M14), EC 4.2.1.59
   12-methyl-3-hydroxy-tetra-decanoyl-ACP → 12-methyl-trans-tetra-dec-2-enoyl-ACP + Water  (cytosol)
   MetaNetX MNXR27651

50. 12-methyl-trans-tetra-dec-2-enoyl-ACPNAD+ oxidoreductase (A-specific) (EAR12M14x), EC 1.3.1.9
   12-methyl-trans-tetra-dec-2-enoyl-ACP + proton + Nicotinamide adenine dinucleotide - reduced → 12-methyl-tetra-decanoyl-ACP + Nicotinamide adenine dinucleotide  (cytosol)
   MetaNetX MNXR27711

51. 12-methyl-tetra-decanoyl-ACPmalonyl-[acyl-carrier-protein] C-acyltransferase (decarboxylating) (3OAS12M14), EC 2.3.1.41
   12-methyl-tetra-decanoyl-ACP + proton + Malonyl-[acyl-carrier protein] → 14-methyl-3-oxo-hexa-decanoyl-ACP + acyl carrier protein + Carbon dioxide  (cytosol)
   Genes: CUS_RS04615 and CUS_RS04595
   MetaNetX MNXR47559

52. 14-methyl-3-oxo-hexa-decanoyl-ACPNADP+ oxidoreductase (3OAR14M16), EC 1.1.1.100
   14-methyl-3-oxo-hexa-decanoyl-ACP + proton + Nicotinamide adenine dinucleotide phosphate - reduced ⇌ 14-methyl-3-hydroxy-hexa-decanoyl-ACP + Nicotinamide adenine dinucleotide phosphate  (cytosol)
   Genes: CUS_RS04610 or CUS_RS12940 or CUS_RS00320
   MetaNetX MNXR27654

53. 14-methyl-3-hydroxy-hexa-decanoyl-ACP hydro-lyase (3HAD14M16), EC 4.2.1.59
   14-methyl-3-hydroxy-hexa-decanoyl-ACP → 14-methyl-trans-hexa-dec-2-enoyl-ACP + Water  (cytosol)
   MetaNetX MNXR27655

54. 14mtpalm2eACP[c][e]:nad[c]P+ oxidoreductase (A-specific) (EAR14M16), EC 1.3.1.10
   14-methyl-trans-hexa-dec-2-enoyl-ACP + proton + Nicotinamide adenine dinucleotide phosphate - reduced → 14-methyl-hexa-decanoyl-ACP + Nicotinamide adenine dinucleotide phosphate  (cytosol)
   MetaNetX MNXR27656

55. 4-methyl-pentanoyl-ACPmalonyl-[acyl-carrier-protein] C-acyltransferase (decarboxylating) (3OAS4M5), EC 2.3.1.41
   4-methyl-pentanoyl-ACP + proton + Malonyl-[acyl-carrier protein] → 6-methyl-3-oxo-heptanoyl-ACP + acyl carrier protein + Carbon dioxide  (cytosol)
   Genes: CUS_RS04615 and CUS_RS04595
   MetaNetX MNXR47569

56. 6-methyl-3-oxo-heptanoyl-ACPNADP+ oxidoreductase (3OAR6M7), EC 1.1.1.100
   6-methyl-3-oxo-heptanoyl-ACP + proton + Nicotinamide adenine dinucleotide phosphate - reduced ⇌ 6-methyl-3-hydroxy-heptanoyl-ACP + Nicotinamide adenine dinucleotide phosphate  (cytosol)
   Genes: CUS_RS12940 or CUS_RS00320 or CUS_RS04610
   MetaNetX MNXR27688

57. 6-methyl-heptanoyl-ACPmalonyl-[acyl-carrier-protein] C-acyltransferase (decarboxylating) (3OAS6M7), EC 2.3.1.41
   6-methyl-heptanoyl-ACP + proton + Malonyl-[acyl-carrier protein] → 8-methyl-3-oxo-nonanoyl-ACP + acyl carrier protein + Carbon dioxide  (cytosol)
   Genes: CUS_RS04595 and CUS_RS04615
   MetaNetX MNXR47570

58. 8-methyl-3-oxo-nonanoyl-ACPNADP+ oxidoreductase (3OAR8M9), EC 1.1.1.100
   8-methyl-3-oxo-nonanoyl-ACP + proton + Nicotinamide adenine dinucleotide phosphate - reduced ⇌ 8-methyl-3-hydroxy-nonanoyl-ACP + Nicotinamide adenine dinucleotide phosphate  (cytosol)
   Genes: CUS_RS04610 or CUS_RS00320 or CUS_RS12940
   MetaNetX MNXR27692

59. 8-methyl-nonanoyl-ACPmalonyl-[acyl-carrier-protein] C-acyltransferase (decarboxylating) (3OAS8M9), EC 2.3.1.41
   8-methyl-nonanoyl-ACP + proton + Malonyl-[acyl-carrier protein] → 10-methyl-3-oxo-undecanoyl-ACP + acyl carrier protein + Carbon dioxide  (cytosol)
   Genes: CUS_RS04615 and CUS_RS04595
   MetaNetX MNXR47571

60. 10-methyl-3-oxo-undecanoyl-ACPNADP+ oxidoreductase (3OAR10M11), EC 1.1.1.100
   10-methyl-3-oxo-undecanoyl-ACP + proton + Nicotinamide adenine dinucleotide phosphate - reduced ⇌ 10-methyl-3-hydroxy-undecanoyl-ACP + Nicotinamide adenine dinucleotide phosphate  (cytosol)
   Genes: CUS_RS12940 or CUS_RS00320 or CUS_RS04610
   MetaNetX MNXR27696

61. Fatty-Acid- Coenzyme A Ligase (Tetradecanoate) (FACOAL140i), EC 6.2.1.3
   ATP + Coenzyme A + tetradecanoate (n-C14:0) → AMP + Diphosphate + Tetradecanoyl-CoA (n-C14:0CoA)  (cytosol)
   Genes: CUS_RS00195 or CUS_RS10435 or CUS_RS13055 or CUS_RS13060 or CUS_RS09690 or CUS_RS10200

62. C160 Fatty Acid Activation (FACOAL160i), EC 6.2.1.3
   ATP + Coenzyme A + Hexadecanoate (n-C16:0) → AMP + Palmitoyl-CoA (n-C16:0CoA) + Diphosphate  (cytosol)
   Genes: CUS_RS13060 or CUS_RS10435 or CUS_RS13055 or CUS_RS00195 or CUS_RS10200 or CUS_RS09690

63. Fatty-Acid- Coenzyme A Ligase (Hexadecenoate) (FACOAL161)
   ATP + Coenzyme A + Hexadecenoate (n-C16:1) ⇌ AMP + Hexadecenoyl-CoA (n-C16:1CoA) + Diphosphate  (cytosol)
   Genes: CUS_RS09690 or CUS_RS10200 or CUS_RS00195 or CUS_RS13060 or CUS_RS10435 or CUS_RS13055
   MetaNetX MNXR99156

64. C180 Fatty Acid Activation (FACOAL180i), EC 6.2.1.3
   ATP + Coenzyme A + octadecanoate (n-C18:0) → AMP + Diphosphate + Stearoyl-CoA (n-C18:0CoA)  (cytosol)
   Genes: CUS_RS10200 or CUS_RS09690 or CUS_RS10435 or CUS_RS13060 or CUS_RS13055 or CUS_RS00195

65. C181 Fatty Acid Activation (FACOAL181i), EC 6.2.1.3
   ATP + Coenzyme A + octadecenoate (n-C18:1) → AMP + Octadecenoyl-CoA (n-C18:1CoA) + Diphosphate  (cytosol)
   Genes: CUS_RS09690 or CUS_RS10200 or CUS_RS00195 or CUS_RS13060 or CUS_RS10435 or CUS_RS13055

66. Fatty-Acid- Coenzyme A Ligase (FACOAL1821), EC 6.2.1.3
   ATP + Coenzyme A + linoleate ⇌ AMP + linoleic coenzyme A + Diphosphate  (cytosol)
   MetaNetX MNXR99175

67. Fatty Acyl Coenzyme A Desaturase (N-C18:2CoA -> N-C18:3CoA) (DESAT18_9)
   proton + linoleic coenzyme A + Nicotinamide adenine dinucleotide - reduced + O2 → 2 Water + gamma-linolenoyl-CoA(4-) + Nicotinamide adenine dinucleotide  (cytosol)
   MetaNetX MNXR97249

68. Fatty-Acid- Coenzyme A Ligase (FACOAL1832), EC 6.2.1.3
   ATP + Coenzyme A + alpha-linolenate ⇌ AMP + alpha-Linolenoyl-CoA + Diphosphate  (cytosol)
   MetaNetX MNXR99178

69. Fatty Acyl Coenzyme A Desaturase (N-C18:2CoA -> N-C18:3CoA) (DESAT18_10)
   proton + alpha-Linolenoyl-CoA + Nicotinamide adenine dinucleotide - reduced + O2 → 2 Water + Nicotinamide adenine dinucleotide + stearidonyl coenzyme A  (cytosol)
   MetaNetX MNXR97241

70. Fatty-Acid- Coenzyme A Ligase (FACOAL184)
   ATP + Coenzyme A + stearidonic acid C18:4, n-3 ⇌ AMP + Diphosphate + stearidonyl coenzyme A  (cytosol)
   MetaNetX MNXR99179

71. fatty-acid--CoA ligase (ANTEISO15) (FACOALAI15), EC 6.2.1.3
   ATP + Coenzyme A + Fatty acid (Anteiso-C15:0) ⇌ fa4coa,Anteiso-C15:0 CoA Anteisopentadecanoyl-CoA + AMP + Diphosphate  (cytosol)
   Genes: CUS_RS13055 or CUS_RS10435 or CUS_RS13060 or CUS_RS00195 or CUS_RS10200 or CUS_RS09690
   MetaNetX MNXR27602

72. fatty-acid--CoA ligase (ANTEISO17) (FACOALAI17), EC 6.2.1.3
   ATP + Coenzyme A + Fatty acid (Anteiso-C17:0) ⇌ fa12coa,Anteiso-C17:0 CoA Anteisoheptadecanoyl-CoA + AMP + Diphosphate  (cytosol)
   Genes: CUS_RS09690 or CUS_RS10200 or CUS_RS10435 or CUS_RS13055 or CUS_RS13060 or CUS_RS00195
   MetaNetX MNXR27605

73. fatty-acid--CoA ligase (ISO14) (FACOALI14), EC 6.2.1.3
   ATP + Coenzyme A + Fatty acid (Iso-C14:0) ⇌ AMP + fa1coa,Iso-C14:0 CoA Isotetradecanoyl-CoA + Diphosphate  (cytosol)
   Genes: CUS_RS10200 or CUS_RS09690 or CUS_RS13055 or CUS_RS10435 or CUS_RS13060 or CUS_RS00195
   MetaNetX MNXR27601

74. fatty-acid--CoA ligase (ISO15) (FACOALI15), EC 6.2.1.3
   ATP + Coenzyme A + Fatty acid (Iso-C15:0) ⇌ AMP + fa3coa,Iso-C15:0 CoA Isopentadecanoyl-CoA + Diphosphate  (cytosol)
   Genes: CUS_RS10200 or CUS_RS09690 or CUS_RS00195 or CUS_RS13055 or CUS_RS10435 or CUS_RS13060
   MetaNetX MNXR27603

75. fatty-acid--CoA ligase (ISO16) (FACOALI16), EC 6.2.1.3
   ATP + Coenzyme A + Fatty acid (iso-C16:0) ⇌ AMP + fa6coa,Iso-C16:0 CoA Isohexadecanoyl-CoA + Diphosphate  (cytosol)
   Genes: CUS_RS09690 or CUS_RS10200 or CUS_RS00195 or CUS_RS13055 or CUS_RS10435 or CUS_RS13060
   MetaNetX MNXR27604

76. fatty-acid--CoA ligase (ISO17) (FACOALI17), EC 6.2.1.3
   ATP + Coenzyme A + Fatty acid (Iso-C17:0) ⇌ AMP + fa11coa, Iso-C17:0 CoA Isoheptadecanoyl-CoA + Diphosphate  (cytosol)
   Genes: CUS_RS10200 or CUS_RS09690 or CUS_RS10435 or CUS_RS13060 or CUS_RS13055 or CUS_RS00195
   MetaNetX MNXR27606

77. beta-ketoacyl-ACP synthase (KAS14), EC 2.3.1.41
   Acetyl-ACP + proton + Malonyl-[acyl-carrier protein] → acyl carrier protein + Acetoacetyl-ACP + Carbon dioxide  (cytosol)
   Genes: CUS_RS04595 and CUS_RS04615
   MetaNetX MNXR83172

78. 3-oxoacyl-[acyl-carrier-protein] reductase (n-C4:0) (3OAR40), EC 1.1.1.100
   Acetoacetyl-ACP + proton + Nicotinamide adenine dinucleotide phosphate - reduced ⇌ (3R)-3-Hydroxyacyl-[acyl-carrier protein] + Nicotinamide adenine dinucleotide phosphate  (cytosol)
   Genes: CUS_RS12940 or CUS_RS00320 or CUS_RS04610
   MetaNetX MNXR74285

79. 3-hydroxyacyl-[acyl-carrier-protein] dehydratase (n-C4:0) (3HAD40), EC 4.2.1.59
   (3R)-3-Hydroxyacyl-[acyl-carrier protein] → But-2-enoyl-[acyl-carrier protein] + Water  (cytosol)
   MetaNetX MNXR71008

80. enoyl-[acyl-carrier-protein] reductase (NADH) (n-C4:0) (EAR40x), EC 1.3.1.9
   But-2-enoyl-[acyl-carrier protein] + proton + Nicotinamide adenine dinucleotide - reduced → Butyryl-ACP (n-C4:0ACP) + Nicotinamide adenine dinucleotide  (cytosol)

81. 3-oxoacyl-[acyl-carrier-protein] synthase (n-C6:0) (3OAS60), EC 2.3.1.41
   Butyryl-ACP (n-C4:0ACP) + proton + Malonyl-[acyl-carrier protein] → 3-Oxohexanoyl-[acyl-carrier protein] + acyl carrier protein + Carbon dioxide  (cytosol)
   Genes: CUS_RS04595 and CUS_RS04615
   MetaNetX MNXR81385

82. 3-oxoacyl-[acyl-carrier-protein] reductase (n-C6:0) (3OAR60), EC 1.1.1.100
   3-Oxohexanoyl-[acyl-carrier protein] + proton + Nicotinamide adenine dinucleotide phosphate - reduced ⇌ (R)-3-Hydroxyhexanoyl-[acyl-carrier protein] + Nicotinamide adenine dinucleotide phosphate  (cytosol)
   Genes: CUS_RS04610 or CUS_RS00320 or CUS_RS12940
   MetaNetX MNXR68190

83. 3-hydroxyacyl-[acyl-carrier-protein] dehydratase (n-C6:0) (3HAD60), EC 4.2.1.59
   (R)-3-Hydroxyhexanoyl-[acyl-carrier protein] → Water + trans-Hex-2-enoyl-[acyl-carrier protein]  (cytosol)
   MetaNetX MNXR68177

84. enoyl-[acyl-carrier-protein] reductase (NADH) (n-C6:0) (EAR60x), EC 1.3.1.9
   proton + Nicotinamide adenine dinucleotide - reduced + trans-Hex-2-enoyl-[acyl-carrier protein] → Hexanoyl-ACP (n-C6:0ACP) + Nicotinamide adenine dinucleotide  (cytosol)
   MetaNetX MNXR68780

85. 3-oxoacyl-[acyl-carrier-protein] synthase (n-C8:0) (3OAS80), EC 2.3.1.41
   proton + Hexanoyl-ACP (n-C6:0ACP) + Malonyl-[acyl-carrier protein] → 3-Oxooctanoyl-[acyl-carrier protein] + acyl carrier protein + Carbon dioxide  (cytosol)
   Genes: CUS_RS04615 and CUS_RS04595
   MetaNetX MNXR81386

86. 3-oxoacyl-[acyl-carrier-protein] reductase (n-C8:0) (3OAR80), EC 1.1.1.100
   3-Oxooctanoyl-[acyl-carrier protein] + proton + Nicotinamide adenine dinucleotide phosphate - reduced ⇌ (R)-3-Hydroxyoctanoyl-[acyl-carrier protein] + Nicotinamide adenine dinucleotide phosphate  (cytosol)
   Genes: CUS_RS12940 or CUS_RS00320 or CUS_RS04610
   MetaNetX MNXR68191

87. 3-hydroxyacyl-[acyl-carrier-protein] dehydratase (n-C8:0) (3HAD80), EC 4.2.1.59
   (R)-3-Hydroxyoctanoyl-[acyl-carrier protein] → Water + trans-Oct-2-enoyl-[acyl-carrier protein]  (cytosol)
   MetaNetX MNXR68178

88. enoyl-[acyl-carrier-protein] reductase (NADH) (n-C8:0) (EAR80x), EC 1.3.1.9
   proton + Nicotinamide adenine dinucleotide - reduced + trans-Oct-2-enoyl-[acyl-carrier protein] → Nicotinamide adenine dinucleotide + Octanoyl-ACP (n-C8:0ACP)  (cytosol)
   MetaNetX MNXR68782

89. 3-oxoacyl-[acyl-carrier-protein] synthase (n-C10:0) (3OAS100), EC 2.3.1.41
   proton + Malonyl-[acyl-carrier protein] + Octanoyl-ACP (n-C8:0ACP) → 3-Oxodecanoyl-[acyl-carrier protein] + acyl carrier protein + Carbon dioxide  (cytosol)
   Genes: CUS_RS04595 and CUS_RS04615
   MetaNetX MNXR81380

90. 3-oxoacyl-[acyl-carrier-protein] reductase (n-C10:0) (3OAR100), EC 1.1.1.100
   3-Oxodecanoyl-[acyl-carrier protein] + proton + Nicotinamide adenine dinucleotide phosphate - reduced ⇌ (R)-3-Hydroxydecanoyl-[acyl-carrier protein] + Nicotinamide adenine dinucleotide phosphate  (cytosol)
   Genes: CUS_RS04610 or CUS_RS00320 or CUS_RS12940
   MetaNetX MNXR68183

91. 3-hydroxyacyl-[acyl-carrier-protein] dehydratase (n-C10:0) (3HAD100), EC 4.2.1.59
   (R)-3-Hydroxydecanoyl-[acyl-carrier protein] → Water + trans-Dec-2-enoyl-[acyl-carrier protein]  (cytosol)
   MetaNetX MNXR68167

92. enoyl-[acyl-carrier-protein] reductase (NADH) (n-C10:0) (EAR100x), EC 1.3.1.9
   proton + Nicotinamide adenine dinucleotide - reduced + trans-Dec-2-enoyl-[acyl-carrier protein] → Decanoyl-ACP (n-C10:0ACP) + Nicotinamide adenine dinucleotide  (cytosol)
   MetaNetX MNXR68768

93. 3-oxoacyl-[acyl-carrier-protein] synthase (n-C12:0) (3OAS120), EC 2.3.1.41
   Decanoyl-ACP (n-C10:0ACP) + proton + Malonyl-[acyl-carrier protein] → 3-Oxododecanoyl-[acyl-carrier protein] + acyl carrier protein + Carbon dioxide  (cytosol)
   Genes: CUS_RS04615 and CUS_RS04595
   MetaNetX MNXR81381

94. 3-oxoacyl-[acyl-carrier-protein] reductase (n-C12:0) (3OAR120), EC 1.1.1.100
   3-Oxododecanoyl-[acyl-carrier protein] + proton + Nicotinamide adenine dinucleotide phosphate - reduced ⇌ (R)-3-Hydroxydodecanoyl-[acyl-carrier protein] + Nicotinamide adenine dinucleotide phosphate  (cytosol)
   Genes: CUS_RS00320 or CUS_RS12940 or CUS_RS04610
   MetaNetX MNXR68184

95. 3-hydroxyacyl-[acyl-carrier-protein] dehydratase (n-C12:0) (3HAD120), EC 4.2.1.59
   (R)-3-Hydroxydodecanoyl-[acyl-carrier protein] → Water + trans-Dodec-2-enoyl-[acyl-carrier protein]  (cytosol)
   MetaNetX MNXR68168

96. enoyl-[acyl-carrier-protein] reductase (NADH) (n-C12:0) (EAR120x), EC 1.3.1.9
   proton + Nicotinamide adenine dinucleotide - reduced + trans-Dodec-2-enoyl-[acyl-carrier protein] → Dodecanoyl-ACP (n-C12:0ACP) + Nicotinamide adenine dinucleotide  (cytosol)
   MetaNetX MNXR68770

97. 3-oxoacyl-[acyl-carrier-protein] synthase (n-C14:0) (3OAS140), EC 2.3.1.41
   Dodecanoyl-ACP (n-C12:0ACP) + proton + Malonyl-[acyl-carrier protein] → 3-Oxotetradecanoyl-[acyl-carrier protein] + acyl carrier protein + Carbon dioxide  (cytosol)
   Genes: CUS_RS04615 and CUS_RS04595
   MetaNetX MNXR81382

98. 3-oxoacyl-[acyl-carrier-protein] reductase (n-C14:0) (3OAR140), EC 1.1.1.100
   3-Oxotetradecanoyl-[acyl-carrier protein] + proton + Nicotinamide adenine dinucleotide phosphate - reduced ⇌ (R)-3-Hydroxytetradecanoyl-[acyl-carrier protein] + Nicotinamide adenine dinucleotide phosphate  (cytosol)
   Genes: CUS_RS12940 or CUS_RS00320 or CUS_RS04610
   MetaNetX MNXR68185

99. 3-hydroxyacyl-[acyl-carrier-protein] dehydratase (n-C14:0) (3HAD140), EC 4.2.1.59
   (R)-3-Hydroxytetradecanoyl-[acyl-carrier protein] → Water + trans-Tetradec-2-enoyl-[acyl-carrier protein]  (cytosol)
   MetaNetX MNXR68170

100. enoyl-[acyl-carrier-protein] reductase (NADH) (n-C14:0) (EAR140x), EC 1.3.1.9
   proton + Nicotinamide adenine dinucleotide - reduced + trans-Tetradec-2-enoyl-[acyl-carrier protein] → Myristoyl-ACP (n-C14:0ACP) + Nicotinamide adenine dinucleotide  (cytosol)
   MetaNetX MNXR68773

101. 3-oxoacyl-[acyl-carrier-protein] synthase (n-C16:0) (3OAS160), EC 2.3.1.41
   proton + Malonyl-[acyl-carrier protein] + Myristoyl-ACP (n-C14:0ACP) → 3-Oxohexadecanoyl-[acyl-carrier protein] + acyl carrier protein + Carbon dioxide  (cytosol)
   Genes: CUS_RS04615 and CUS_RS04595
   MetaNetX MNXR81383

102. 3-oxoacyl-[acyl-carrier-protein] reductase (n-C16:0) (3OAR160), EC 1.1.1.100
   3-Oxohexadecanoyl-[acyl-carrier protein] + proton + Nicotinamide adenine dinucleotide phosphate - reduced ⇌ R-3-hydroxypalmitoyl-[acyl-carrier protein] + Nicotinamide adenine dinucleotide phosphate  (cytosol)
   Genes: CUS_RS04610 or CUS_RS12940 or CUS_RS00320
   MetaNetX MNXR68186

103. 3-hydroxyacyl-[acyl-carrier-protein] dehydratase (n-C16:0) (3HAD160), EC 4.2.1.59
   R-3-hydroxypalmitoyl-[acyl-carrier protein] → Water + trans-Hexadec-2-enoyl-[acyl-carrier protein]  (cytosol)
   MetaNetX MNXR68172

104. enoyl-[acyl-carrier-protein] reductase (NADH) (n-C16:0) (EAR160x), EC 1.3.1.9
   proton + Nicotinamide adenine dinucleotide - reduced + trans-Hexadec-2-enoyl-[acyl-carrier protein] → Nicotinamide adenine dinucleotide + Palmitoyl-ACP (n-C16:0ACP)  (cytosol)
   MetaNetX MNXR74372

105. 3-oxoacyl-[acyl-carrier-protein] synthase (n-C18:0) (3OAS180), EC 2.3.1.41
   proton + Malonyl-[acyl-carrier protein] + Palmitoyl-ACP (n-C16:0ACP) → 3-Oxooctadecanoyl-[acyl-carrier protein] + acyl carrier protein + Carbon dioxide  (cytosol)
   Genes: CUS_RS04595 and CUS_RS04615
   MetaNetX MNXR79893

106. 3-oxoacyl-[acyl-carrier-protein] reductase (n-C18:0) (3OAR180), EC 1.1.1.100
   3-Oxooctadecanoyl-[acyl-carrier protein] + proton + Nicotinamide adenine dinucleotide phosphate - reduced ⇌ (R)-3-Hydroxyoctadecanoyl-[acyl-carrier protein] + Nicotinamide adenine dinucleotide phosphate  (cytosol)
   Genes: CUS_RS04610 or CUS_RS00320 or CUS_RS12940
   MetaNetX MNXR27735

107. 3-hydroxyacyl-[acyl-carrier-protein] dehydratase (n-C18:0) (3HAD180), EC 4.2.1.59
   (R)-3-Hydroxyoctadecanoyl-[acyl-carrier protein] → Water + trans-octadec-2-enoyl-[acyl-carrier protein]  (cytosol)
   MetaNetX MNXR27736

108. enoyl-[acyl-carrier-protein] reductase (NADH) (n-C18:0) (EAR180x), EC 1.3.1.9
   proton + Nicotinamide adenine dinucleotide - reduced + trans-octadec-2-enoyl-[acyl-carrier protein] → Nicotinamide adenine dinucleotide + Octadecanoyl-ACP (n-C18:0ACP)  (cytosol)
   MetaNetX MNXR27738

Genes: CUS_RS04610, CUS_RS00320, CUS_RS12940, CUS_RS04595, CUS_RS04615, CUS_RS00195, CUS_RS10435, CUS_RS13055, CUS_RS13060, CUS_RS09690, CUS_RS10200